Pyruvate metabolism - Agrobacterium fabrum
KEGG pathway atu00620
Organism: Agrobacterium fabrum (Prokaryotes > Bacteria > Alphaproteobacteria > Agrobacterium)
Genes are placed on KEGG's reference pathway by orthology. The organism may not use every step.
Class: Metabolism > Carbohydrate metabolism

## Pyruvate oxidation, pyruvate => acetyl-CoA (module M00307, complete in this genome)
1. Pyruvate + Thiamin diphosphate => 2-(alpha-Hydroxyethyl)thiamine diphosphate. Pyruvate + Thiamin diphosphate <=> 2-(alpha-Hydroxyethyl)thiamine diphosphate + CO2 (R00014, EC 1.2.4.1). Catalysed by pyruvate dehydrogenase E1 component subunit alpha: pdhA (Atu1429); pyruvate dehydrogenase E1 component subunit beta: pdhB (Atu1430).
2. 2-(alpha-Hydroxyethyl)thiamine diphosphate + Enzyme N6-(lipoyl)lysine <=> [Dihydrolipoyllysine-residue acetyltransferase] S-acetyldihydrolipoyllysine + Thiamin diphosphate (R03270, EC 1.2.4.1). Catalysed by pyruvate dehydrogenase E1 component subunit alpha: pdhA; pyruvate dehydrogenase E1 component subunit beta: pdhB.
3. [Dihydrolipoyllysine-residue acetyltransferase] S-acetyldihydrolipoyllysine <=> Acetyl-CoA + Enzyme N6-(dihydrolipoyl)lysine. Acetyl-CoA + Enzyme N6-(dihydrolipoyl)lysine <=> CoA + [Dihydrolipoyllysine-residue acetyltransferase] S-acetyldihydrolipoyllysine (R02569, EC 2.3.1.12). Catalysed by pyruvate dehydrogenase E2 component (dihydrolipoyllysine-residue acetyltransferase): aceF (Atu1432).
* Alternative to steps 1-3: Pyruvate => Acetyl-CoA. Pyruvate + CoA + NAD+ <=> Acetyl-CoA + CO2 + NADH + H+ (R00209, EC 1.2.1.104). Catalysed by pyruvate dehydrogenase E1 component subunit alpha: pdhA; pyruvate dehydrogenase E1 component subunit beta: pdhB; dihydrolipoyl dehydrogenase: lpdA (Atu1434), lpdA (Atu2632); pyruvate dehydrogenase E2 component (dihydrolipoyllysine-residue acetyltransferase): aceF.
4. Enzyme N6-(dihydrolipoyl)lysine <=> Enzyme N6-(lipoyl)lysine. Enzyme N6-(dihydrolipoyl)lysine + NAD+ <=> Enzyme N6-(lipoyl)lysine + NADH + H+ (R07618, EC 1.8.1.4). Catalysed by dihydrolipoyl dehydrogenase: lpdA.

## CAM (Crassulacean acid metabolism), light (module M00169, complete in this genome)
1. (S)-Malate <=> Pyruvate + CO2. (S)-Malate + NADP+ <=> Pyruvate + CO2 + NADPH + H+ (R00216, EC 1.1.1.40). Catalysed by malate dehydrogenase (oxaloacetate-decarboxylating)(NADP+): maeB (Atu1652), Atu3356.
2. Pyruvate <=> Phosphoenolpyruvate. ATP + Pyruvate + Orthophosphate <=> AMP + Phosphoenolpyruvate + Diphosphate (R00206, EC 2.7.9.1). Catalysed by pyruvate, orthophosphate dikinase: ppdK (Atu0803).

## Further reactions
* Oxaloacetate <=> (S)-Malate. (S)-Malate + NAD+ <=> Oxaloacetate + NADH + H+ (R00342, EC 1.1.1.37). Catalysed by malate dehydrogenase: Atu2639.
* Phosphoenolpyruvate => Pyruvate. ATP + Pyruvate <=> ADP + Phosphoenolpyruvate (R00200, EC 2.7.1.40). Catalysed by pyruvate kinase: pykA (Atu3762).
* Acetate <=> Acetyl adenylate. ATP + Acetate <=> Diphosphate + Acetyl adenylate (R00316, EC 6.2.1.1). Catalysed by acetyl-CoA synthetase: acs (Atu2745).
* Acetyl adenylate <=> Acetyl-CoA. Acetyl adenylate + CoA <=> AMP + Acetyl-CoA (R00236, EC 6.2.1.1). Catalysed by acetyl-CoA synthetase: acs.
* Acetyl-CoA => Acetoacetyl-CoA. 2 Acetyl-CoA <=> CoA + Acetoacetyl-CoA (R00238, EC 2.3.1.9). Catalysed by acetyl-CoA C-acetyltransferase: Atu0502, phbA (Atu2769), Atu3475, acaB (Atu4823).
* Acetyl-CoA => (S)-Malate. (S)-Malate + CoA <=> Acetyl-CoA + H2O + Glyoxylate (R00472, EC 2.3.3.9). Catalysed by malate synthase: glcB (Atu0047).
* Pyruvate => Oxaloacetate. ATP + Pyruvate + HCO3- <=> ADP + Orthophosphate + Oxaloacetate (R00344, EC 6.4.1.1). Catalysed by pyruvate carboxylase: pycA (Atu2726).
* Acetate <=> Acetyl-CoA. Succinyl-CoA + Acetate <=> Acetyl-CoA + Succinate (R10343, EC 2.8.3.18). Catalysed by succinyl-CoA:acetate CoA-transferase: Atu0396.
* Acetyl-CoA => Malonyl-CoA. ATP + Acetyl-CoA + HCO3- <=> ADP + Orthophosphate + Malonyl-CoA (R00742, EC 6.4.1.2). Catalysed by acetyl-CoA carboxylase, biotin carboxylase subunit: accC (Atu1330), accC (Atu4273); acetyl-CoA carboxylase carboxyl transferase subunit alpha: accA (Atu3630); acetyl-CoA carboxylase carboxyl transferase subunit beta: accD (Atu0020); acetyl-CoA carboxylase biotin carboxyl carrier protein: accB (Atu1331), accB (Atu4272); acetyl-CoA/propionyl-CoA/long-chain acyl-CoA carboxylase, biotin carboxylase, biotin carboxyl carrier protein: Atu3913.
* Acetyl-CoA => alpha-Isopropylmalate. alpha-Isopropylmalate + CoA <=> Acetyl-CoA + 3-Methyl-2-oxobutanoic acid + H2O (R01213, EC 2.3.3.13). Catalysed by 2-isopropylmalate synthase: leuA (Atu2264).
* (R)-Lactate => Pyruvate. (R)-Lactate + 2 Ferricytochrome c <=> Pyruvate + 2 Ferrocytochrome c + 2 H+ (R00197, EC 1.1.2.4). Catalysed by D-lactate dehydrogenase (cytochrome): Atu2053.
* (R)-Lactate <=> Pyruvate. (R)-Lactate + NAD+ <=> Pyruvate + NADH + H+ (R00704, EC 1.1.1.28). Catalysed by D-lactate dehydrogenase: ldhA (Atu3870).
* Oxaloacetate <=> Phosphoenolpyruvate. ATP + Oxaloacetate <=> ADP + Phosphoenolpyruvate + CO2 (R00341, EC 4.1.1.49). Catalysed by phosphoenolpyruvate carboxykinase (ATP): pckA (Atu0035).
* Phosphoenolpyruvate => Pyruvate. Nucleoside triphosphate + Pyruvate <=> NDP + Phosphoenolpyruvate (R02320, EC 2.7.1.40). Catalysed by pyruvate kinase: pykA.
* (S)-Malate <=> Fumarate. (S)-Malate <=> Fumarate + H2O (R01082, EC 4.2.1.2). Catalysed by fumarate hydratase, class II: fumC (Atu1616).
* (S)-Malate <=> Oxaloacetate. (S)-Malate + FAD <=> Oxaloacetate + FADH2 (R01257, EC 1.1.5.4). Catalysed by malate dehydrogenase (quinone): mqo (Atu0811).
* (S)-Lactate => Pyruvate. (S)-Lactate + 2 Ferricytochrome c <=> Pyruvate + 2 Ferrocytochrome c + 2 H+ (R00196, EC 1.1.2.3). Catalysed by L-lactate dehydrogenase (cytochrome): lldA (Atu2318), lldA (Atu3871).
* Ethanol <=> Acetaldehyde. Ethanol + NADP+ <=> Acetaldehyde + NADPH + H+ (R00746, EC 1.1.1.2). Catalysed by alcohol dehydrogenase (NADP+): Atu1557, adh (Atu2022).
* Acetaldehyde <=> Acetate. Acetaldehyde + NAD+ + H2O <=> Acetate + NADH + H+ (R00710, EC 1.2.1.3). Catalysed by aldehyde dehydrogenase (NAD+): Atu3401, Atu3950, Atu4849.
* Acetaldehyde <=> Acetate. Acetaldehyde + NADP+ + H2O <=> Acetate + NADPH + H+ (R00711, EC 1.2.1.-). Catalysed by aldehyde dehydrogenase: aldA (Atu2224).
* Ethanol <=> Acetaldehyde. Ethanol + NAD+ <=> Acetaldehyde + NADH + H+ (R00754, EC 1.1.1.1). Catalysed by alcohol dehydrogenase: adh (Atu2151); S-(hydroxymethyl)glutathione dehydrogenase / alcohol dehydrogenase: adhC (Atu1670); alcohol dehydrogenase, propanol-preferring: adhP (Atu0626).
* (R)-S-Lactoylglutathione => (R)-Lactate. (R)-S-Lactoylglutathione + H2O <=> Glutathione + (R)-Lactate (R01736, EC 3.1.2.6). Catalysed by hydroxyacylglutathione hydrolase: Atu2201, gloB (Atu3614).
* (R)-Lactaldehyde <=> Methylglyoxal. (R)-Lactaldehyde + NAD+ <=> Methylglyoxal + NADH + H+ (R02527, EC 1.1.1.79). Catalysed by glyoxylate/hydroxypyruvate reductase: Atu3399, Atu4048, Atu5222.
* (R)-S-Lactoylglutathione <=> Methylglyoxal. (R)-S-Lactoylglutathione <=> Glutathione + Methylglyoxal (R02530, EC 4.4.1.5). Catalysed by lactoylglutathione lyase: gloA (Atu1802), lguL (Atu2456).

## Compounds on the reference map, across all species
Pyruvate; Acetyl-CoA; Acetate; Oxaloacetate; Succinate; Formate; Thiamin diphosphate; Phosphoenolpyruvate; Malonyl-CoA; Acetaldehyde; Fumarate; (S)-Malate; (S)-Lactate; Acetyl phosphate; (R)-Lactate; Acetoacetyl-CoA; (S)-Lactaldehyde; Ethanol; Methylglyoxal; (R)-Lactaldehyde; (R)-2-Hydroxybutane-1,2,4-tricarboxylate; (R)-2-Ethylmalate; alpha-Isopropylmalate; Acetylenedicarboxylate; (R)-S-Lactoylglutathione; 2-Hydroxyethylenedicarboxylate; 2-(alpha-Hydroxyethyl)thiamine diphosphate; Acetyl adenylate; 2-Propylmalate; Enzyme N6-(lipoyl)lysine; Enzyme N6-(dihydrolipoyl)lysine; [Dihydrolipoyllysine-residue acetyltransferase] S-acetyldihydrolipoyllysine

## Modules complete in this genome
* Pyruvate oxidation, pyruvate => acetyl-CoA (M00307)
* CAM (Crassulacean acid metabolism), light (M00169)

## Related pathways
* Glycolysis / Gluconeogenesis; Citrate cycle (TCA cycle); Fatty acid biosynthesis; Alanine, aspartate and glutamate metabolism; Glycine, serine and threonine metabolism; Valine, leucine and isoleucine biosynthesis; Lysine biosynthesis; Glyoxylate and dicarboxylate metabolism; Propanoate metabolism; Butanoate metabolism; Nicotinate and nicotinamide metabolism
